Pathway: Various types of N-glycan biosynthesis - Pygoscelis adeliae (Adelie penguin)
KEGG pathway padl00513
Organism: Pygoscelis adeliae (Adelie penguin) (Eukaryotes > Animals > Birds > other Neoaves)
Genes are placed on KEGG's reference pathway by orthology. The organism may not use every step.
Only part of this genome's gene assignments is listed here.
Class: Metabolism > Glycan biosynthesis and metabolism

## Reactions
* (Glc)3 (GlcNAc)2 (Man)9 (PP-Dol)1 + Protein asparagine => Dolichyl diphosphate + (Glc)3 (GlcNAc)2 (Man)9 (Asn)1. Protein asparagine + G00008 <=> Dolichyl diphosphate + G00009 (R05976, EC 2.4.99.18). Catalysed by dolichyl-diphosphooligosaccharide---protein glycosyltransferase: STT3B (103917068), STT3A (103924088); dolichyl-diphosphooligosaccharide---protein glycosyltransferase subunit 1 (ribophorin I): RPN1 (103914407); dolichyl-diphosphooligosaccharide---protein glycosyltransferase subunit 2 (ribophorin II): RPN2 (103912444); dolichyl-diphosphooligosaccharide---protein glycosyltransferase subunit MAGT1/TUSC3: MAGT1 (103920170), TUSC3 (103926337); oligosaccharyltransferase complex subunit OSTC: OSTC (103919540).
* (GlcNAc)2 (Man)9 (Asn)1 => (GlcNAc)2 (Man)8 (Asn)1. H2O + G00011 <=> D-Mannose + G10694 (R06722, EC 3.2.1.209). Catalysed by endoplasmic reticulum Man9GlcNAc2 1,2-alpha-mannosidase: MAN1B1 (103915501).
* (GlcNAc)2 (Man)8 (Asn)1 => (GlcNAc)2 (Man)5 (Asn)1. G10694 + 3 H2O <=> G00012 + 3 D-Mannose (R12479, EC 3.2.1.113). Catalysed by mannosyl-oligosaccharide alpha-1,2-mannosidase: MAN1A1 (103918380), MAN1A2 (103921210), MAN1C1 (103923712).
* (GlcNAc)3 (Man)5 (Asn)1 => (GlcNAc)3 (Man)3 (Asn)1. G00013 + 2 H2O <=> G00014 + 2 alpha-D-Mannose (R05984, EC 3.2.1.114). Catalysed by alpha-mannosidase II: MAN2A2 (103914784), MAN2A1 (103920875).
* (GlcNAc)3 (Man)3 (Asn)1 => (GlcNAc)4 (Man)3 (Asn)1. UDP-N-acetyl-D-glucosamine + G00014 <=> UDP + G00015 (R05985, EC 2.4.1.143). Catalysed by alpha-1,6-mannosyl-glycoprotein beta-1,2-N-acetylglucosaminyltransferase: MGAT2 (103914914).
* (GlcNAc)4 (Man)3 (Asn)1 => Core fucose. GDP-L-fucose + G00015 <=> GDP + Core fucose (R05988, EC 2.4.1.68). Catalysed by glycoprotein 6-alpha-L-fucosyltransferase: FUT8 (103921727).
* Core fucose => (Gal)2 (GlcNAc)4 (LFuc)1 (Man)3 (Asn)1. 2 UDP-D-galactose + Core fucose <=> 2 UDP + G00017 (R05989, EC 2.4.1.38). Catalysed by beta-1,4-galactosyltransferase 1: B4GALT1 (103921076); beta-1,4-galactosyltransferase 3: B4GALT3 (103922311).
* (GlcNAc)3 (Man)3 (Asn)1 => (GlcNAc)3 (LFuc)1 (Man)3 (Asn)1. GDP-L-fucose + G00014 <=> GDP + G10770 (R09319, EC 2.4.1.68). Catalysed by glycoprotein 6-alpha-L-fucosyltransferase: FUT8.
* (Gal)1 (GlcNAc)3 (LFuc)1 (Man)3 (Asn)1 => (Gal)1 (GlcNAc)2 (LFuc)1 (Man)3 (Asn)1. G13057 + H2O <=> N-Acetyl-D-glucosamine + G13058 (R09323, EC 3.2.1.52). Catalysed by hexosaminidase: HEXD (103918853).
* UDP-N-acetyl-D-glucosamine + N-Acetyl-D-glucosaminyldiphosphodolichol <=> UDP + N,N'-Chitobiosyldiphosphodolichol (R05970, EC 2.4.1.141). Catalysed by beta-1,4-N-acetylglucosaminyltransferase: ALG14 (103925184).
* GDP-D-mannose + N,N'-Chitobiosyldiphosphodolichol <=> GDP + G00003 (R05972, EC 2.4.1.142). Catalysed by beta-1,4-mannosyltransferase: ALG1 (103917192).
* GDP-D-mannose + G00003 <=> GDP + G00004 (R05973, EC 2.4.1.132). Catalysed by alpha-1,3/alpha-1,6-mannosyltransferase: ALG2 (103917756).
* UDP-N-acetyl-D-glucosamine + G00015 <=> UDP + G00020 (R05987, EC 2.4.1.145). Catalysed by alpha-1,3-mannosylglycoprotein beta-1,4-N-acetylglucosaminyltransferase A/B: MGAT4B (103915828), MGAT4A (103916559), MGAT4D (103920899).
* G00005 + GDP-D-mannose <=> G10526 + GDP (R06127, EC 2.4.1.131). Catalysed by alpha-1,2-mannosyltransferase: ALG11 (103913476).
* G10526 + GDP-D-mannose <=> G00006 + GDP (R06128, EC 2.4.1.131). Catalysed by alpha-1,2-mannosyltransferase: ALG11.
* GDP-D-mannose + G00004 <=> GDP + G00005 (R06238, EC 2.4.1.257). Catalysed by alpha-1,3/alpha-1,6-mannosyltransferase: ALG2.
* Dolichyl phosphate D-mannose + G10596 <=> Dolichyl phosphate + G10597 (R06260, EC 2.4.1.260). Catalysed by alpha-1,6-mannosyltransferase: ALG12 (103912493).
* Dolichyl phosphate D-mannose + G10597 <=> Dolichyl phosphate + G00007 (R06261, EC 2.4.1.261). Catalysed by alpha-1,2-mannosyltransferase: ALG9 (103921550).

## Interactions and regulation (reference wiring, genes placed by orthology)
* MAN1B1 is linked to MAN1A1/MAN1A2/MAN1C1 (relation type not given).
* MAN2A2/MAN2A1 is linked to MGAT2 (relation type not given).

## Other genes on the map
* ST3GAL3 (103924072): CMP-N-acetylneuraminate-beta-1,4-galactoside alpha-2,3-sialyltransferase isoform X1 [K00781; EC 2.4.3.6]
* B4GALNT3 (103924499): beta-1,4-N-acetylgalactosaminyltransferase 3 [K09656; EC 2.4.1.244]
* B4GALNT4 (103925356): N-acetyl-beta-glucosaminyl-glycoprotein 4-beta-N-acetylgalactosaminyltransferase 1 [K09657; EC 2.4.1.244]
* CHST8 (103913731): carbohydrate 4-sulfotransferase 8 [K09672; EC 2.8.2.-]
* 103912816: carbohydrate 4-sulfotransferase 9 [K09673; EC 2.8.2.-]
* CHST9 (103923156): carbohydrate 4-sulfotransferase 9 [K09673; EC 2.8.2.-]
* HEXA (103913428): beta-hexosaminidase subunit alpha [K12373; EC 3.2.1.52]
* HEXB (103919747): beta-hexosaminidase subunit beta [K12373; EC 3.2.1.52]
* 103916497: alpha-1,3-mannosyl-glycoprotein 4-beta-N-acetylglucosaminyltransferase C-like [K13748; EC 2.4.1.201, 2.4.1.145]
* MGAT4C (103918099): alpha-1,3-mannosyl-glycoprotein 4-beta-N-acetylglucosaminyltransferase C [K13748; EC 2.4.1.201, 2.4.1.145]
